Organism: Linnemannia elongata AG-77. Proteins placed by automatic annotation (unreviewed entries).

Sub-pathway: (S)-tetrahydrodipicolinate from L-aspartate
Step 2 of 4: aspartate-semialdehyde dehydrogenase (EC 1.2.1.11). Genes: K457DRAFT_94525 (A0A197JXX6)
  L-aspartate 4-semialdehyde + phosphate + NADP(+) = 4-phospho-L-aspartate + NADPH + H(+) [RHEA:24284]

Pathway: L-lysine biosynthesis via DAP pathway (amino-acid biosynthesis) in Linnemannia elongata AG-77.
